MapMan bin: Chromatin organisation > post-translational histone modification > histone lysine methylation > class-I histone methyltransferase activities > PRC2 histone methylation complex > VRN/FIS/EMF core subcomplexes > component FIE
Species: Oryza sativa Kitaake
Database: MapMan bin assignment (PLAZA 5.0)
Identifier: 12.3.3.2.1.1.2
Parent bin: Chromatin organisation > post-translational histone modification > histone lysine methylation > class-I histone methyltransferase activities > PRC2 histone methylation complex > VRN/FIS/EMF core subcomplexes

Genes assigned to this bin (2):
- OsKitaake08g024200
- OsKitaake08g024400
